EMBL GEMs Streptomyces griseofuscus NRRL B 5429: Histidine metabolism
Organism: Streptomyces griseofuscus NRRL B 5429
17 reactions and 21 genes.
The model file names no subsystems; reactions are grouped by the subsystem or pathway that their identifiers have in BiGG, VMH, KEGG or MetaCyc, so a group may be only a fragment of its pathway.

reaction | equation | compartment | EC | gene rule | PMID
ALLTAHr: Allantoate amidinohydrolase  reversible | Allantoate + H2O ⇌ (-)-Ureidoglycolate + Urea | cytosol | 3.5.3.4 | alc or WP_051850489.1 | -
PRPPS: Phosphoribosylpyrophosphate synthetase | ATP + Alpha-D-Ribose 5-phosphate ⇌ AMP + H+ + 5-Phospho-alpha-D-ribose 1-diphosphate | cytosol | 2.7.6.1 | HEP81_RS03655 or HEP81_RS22475 | -
ATPPRT: ATP phosphoribosyltransferase | ATP + 5-Phospho-alpha-D-ribose 1-diphosphate → Diphosphate + 1-(5-Phosphoribosyl)-ATP | cytosol | 2.4.2.17 | hisG | -
PRATPP: Phosphoribosyl-ATP pyrophosphatase | H2O + 1-(5-Phosphoribosyl)-ATP → H+ + Diphosphate + 1-(5-Phosphoribosyl)-AMP | cytosol | 3.6.1.31 | HEP81_RS31585 | -
PRAMPC: Phosphoribosyl-AMP cyclohydrolase | H2O + 1-(5-Phosphoribosyl)-AMP → 1-(5-Phosphoribosyl)-5-[(5-phosphoribosylamino)methylideneamino]imidazole-4-carboxamide | cytosol | 3.5.4.19 | hisI | -
PRMICI: 1-(5-phosphoribosyl)-5-[(5-phosphoribosylamino)methylideneamino)imidazole-4-carboxamide isomerase | 1-(5-Phosphoribosyl)-5-[(5-phosphoribosylamino)methylideneamino]imidazole-4-carboxamide ⇌ 5-[(5-phospho-1-deoxyribulos-1-ylamino)methylideneamino]-1-(5-phosphoribosyl)imidazole-4-carboxamide | cytosol | 5.3.1.16 | priA | -
IG3PS: Imidazole-glycerol-3-phosphate synthase | L-Glutamine + 5-[(5-phospho-1-deoxyribulos-1-ylamino)methylideneamino]-1-(5-phosphoribosyl)imidazole-4-carboxamide → 5-Amino-1-(5-Phospho-D-ribosyl)imidazole-4-carboxamide + D-erythro-1-(Imidazol-4-yl)glycerol 3-phosphate + L-Glutamate + H+ | cytosol | 4.1.3.- | hisF or WP_078967702.1 | -
IGPDH: Imidazoleglycerol-phosphate dehydratase | D-erythro-1-(Imidazol-4-yl)glycerol 3-phosphate → H2O + 3-(Imidazol-4-yl)-2-oxopropyl phosphate | cytosol | 4.2.1.19 | hisB | -
HSTPT: Histidinol-phosphate transaminase | L-Glutamate + 3-(Imidazol-4-yl)-2-oxopropyl phosphate → 2-Oxoglutarate + L-Histidinol phosphate | cytosol | 2.6.1.9 | hisC or HEP81_RS28445 or WP_078967406.1 | -
HISTP: Histidinol-phosphatase | H2O + L-Histidinol phosphate → L-Histidinol + Phosphate | cytosol | 3.1.3.15 | HEP81_RS03435 | -
HISTD: Histidinol dehydrogenase | H2O + L-Histidinol + 2 NAD+ → 3 H+ + L-Histidine + 2 NADH | cytosol | 1.1.1.23 | hisD | -
HISDr: Histidase r | L-Histidine → Ammonium + Urocanate | cytosol | 4.3.1.3 | hutH or WP_051850496.1 | -
URCN: Urocanase | H2O + Urocanate → 4-Imidazolone-5-propanoate | cytosol | 4.2.1.49 | hutU | -
IZPN: Imidazolonepropionase | H2O + 4-Imidazolone-5-propanoate → H+ + N-Formimidoyl-L-glutamate | cytosol | 3.5.2.7 | WP_078967602.1 | -
FGLU: Formimidoylglutamase | H+ + H2O + N-Formimidoyl-L-glutamate → L-Glutamate + Formamide | cytosol | 3.5.3.8 | - | -
FORGLUIH | 2 H+ + H2O + N-Formimidoyl-L-glutamate → Ammonia + N-Formyl-L-glutamate | cytosol | 3.5.3.13 | HEP81_RS23555 | -
NFORGLUAH: N-Formyl-L-glutamate amidohydrolase | H2O + N-Formyl-L-glutamate → Formate + L-Glutamate + 2 H+ | cytosol | 3.5.1.68 | - | -

Genes: alc, WP_051850489.1, hisG, HEP81_RS23555, hutH, WP_051850496.1, hisD, HEP81_RS03435, hisC, HEP81_RS28445, WP_078967406.1, hisF, WP_078967702.1, hisB, WP_078967602.1, hisI, HEP81_RS31585, priA, HEP81_RS03655, HEP81_RS22475, hutU